Organism: Drosophila melanogaster
Source: FlyCyc (gene list; steps from MetaCyc) (computationally predicted pathway/genome database)

Reaction steps:
1. protoheme + 3 dioxygen + 3 reduced [NADPH-hemoprotein reductase] + 2 H+ => biliverdin-IX-α + Fe2+ + carbon monoxide + 3 oxidized [NADPH-hemoprotein reductase] + 3 H2O (EC 1.14.14.18)
2. biliverdin-IX-α + NAD(P)H + H+ => NAD(P)+ + α-bilirubin (EC 1.3.1.24)

This is the pathway heme degradation

Identifier: PWY-5874
Pathway class: Heme Degradation
Expected taxonomic range: Eukaryota
References: PMID 8033927, 8799475, 8424666, 8631357, 14637193, 18338802, 10467099, 4378982, 3029864, 7929092

Summary (from the reference record of this pathway):
The heme degradation pathway in animals ensures the recycling of iron. The first enzyme in this pathway, heme oxygenase 1, catayzes the opening of the tetrapyrrole macrocycle of heme b, forming biliverdin-IX-α, Fe2+, and carbon monoxide. The enzyme, which uses heme as both a substrate and a cofactor, has been purified from humans and crystalized [PMID 10467099].

biliverdin-IX-α is then reduced to bilirubin by biliverdin reductase. This cytosolic enzyme was originally discovered in Guinea pig liver [PMID 4378982], and has been characterized from several mammals, including rat and humans [PMID 8424666, 8631357]. Two forms of biliverdin-IX α reductase and two forms of biliverdin-IX β reductase have been purified from human liver [PMID 7929092].

Bilirubin is an erfective chain-breaking antioxidant in vitro [PMID 3029864], although has been questioned whether if fulfills this role in vivo [PMID 8033927]. Proposed roles for bilirubin in vivo include a scavenger of nitric oxide [PMID 14637193] and an endogenous modulator of neurotrophin redox signaling [PMID 18338802]. Bilirubin is secreted into the bile, and eventually excreted.

It should be noted that while most of the bilirubin in adult humans is the α form, it is the β form that predominates in fetal bile. Other enzymes are responsible for the degradation of the β form [PMID 7929092, 8799475]..
